Non-homologous end-joining - Encephalitozoon cuniculi
KEGG pathway ecu03450
Organism: Encephalitozoon cuniculi (Eukaryotes > Fungi > Fungi incertae sedis > Microsporidia)
Projected from a reference pathway through KEGG orthologs, so not all of it need apply to this organism.
Class: Genetic Information Processing > Replication and repair

Genes:
ECU07_0610i: uncharacterized protein [K10866; EC 3.6.-.-]
ECU05_1280: uncharacterized protein [K10865]
ECU03_1080: uncharacterized protein [K04799; EC 3.1.-.-]
